pyruvate fermentation to ethanol II

Organism: Zea mays Ki3
Source: MaizeGDB_E2P2_Ki3 E2P2 pathway table (computationally predicted pathway/genome database)

Identifier: PWY-5486
Synonyms: pyruvic acid fermentation to ethanol II
Pathway class: Pyruvate Fermentation to Ethanol
Linked pathways: pyruvate -> chitin deacetylation
Evidence in the reference record: computational

Summary (from the reference record of this pathway):
Plants need to be able to survive under low oxygen conditions, for example, during flooding. In order to be able to maintain glycolysis under these conditions, they need to regenerate NAD+ through fermentation. There is evidence for the presence of the two enzymes required for the conversion of pyruvate to ethanol via an acetaldehyde intermediate in Arabidopsis [PMID 12857811]. In general, this is a common natural pathway that is also used for the generation of alcoholic beverages and breads. The enzyme pyruvate decarboxylase (PDC) catalyzes the key step of this pathway. This enzyme is common in higher plants and fungi, but is rare in prokaryotes, and completely absent in animals[PMID 9655927]. The only prokaryotes in which PDC activity has been confirmed (as of 2007) are Zymomonas mobilis, Sarcina ventriculi, Clostridium botulinum, Acetobacter species and Erwinia amylovora. While the pathway in mostly known for its occurence in yeast, it is also common in higher plants upon conditions of oxygen deprivation caused by flooding (see sucrose degradation II (sucrose synthase)). General Background This pathway describes a fermentation of pyruvate to ethanol, a common natural pathway that is also used for the generation of alcoholic beverages and breads. The enzyme ENZRXN-12106 (PDC) catalyzes the key step of this pathway. This enzyme is common in higher plants and fungi, but is rare in prokaryotes, and completely absent in animals [PMID 9655927]. The only prokaryotes in which PDC activity has been confirmed (as of 2007) are Zymomonas mobilis, Clostridium ventriculi, Clostridium botulinum, Acetobacter species and Erwinia amylovora. While the pathway in mostly known for its occurence in yeast, it is also common in higher plants upon conditions of oxygen deprivation caused by flooding (see sucrose degradation II (sucrose synthase)).

Steps:
1. H+ + pyruvate => acetaldehyde + CO2 (EC 4.1.1.1; RXN-6161)
   enzyme: pyruvate decarboxylase, encoded by Zm00029ab013900, Zm00029ab308840, Zm00029ab346800, Zm00029ab351360, Zm00029ab367090, Zm00029ab394570
2. acetaldehyde + NADH + H+ <=> ethanol + NAD+ (EC 1.1.1.1; ALCOHOL-DEHYDROG-RXN)
   enzyme: alcohol dehydrogenase, encoded by Zm00029ab007320, Zm00029ab007340, Zm00029ab027250, Zm00029ab058260, Zm00029ab096690, Zm00029ab174440, Zm00029ab192130, Zm00029ab270260

Genes (14): Zm00029ab013900, Zm00029ab308840, Zm00029ab346800, Zm00029ab351360, Zm00029ab367090, Zm00029ab394570, Zm00029ab007320, Zm00029ab007340, Zm00029ab027250, Zm00029ab058260, Zm00029ab096690, Zm00029ab174440, Zm00029ab192130, Zm00029ab270260
